Glycine biosynthesis in Hymenobacter crusticola

Class: Amino-acid biosynthesis. Proteins placed by automatic annotation (unreviewed entries).

Sub-pathway: glycine from L-serine
Step 1 of 1: glycine hydroxymethyltransferase (EC 2.1.2.1). Genes: glyA (BXP70_02645, A0A243WJU9)
  (6R)-5,10-methylene-5,6,7,8-tetrahydrofolate + glycine + H2O = (6S)-5,6,7,8-tetrahydrofolate + L-serine [RHEA:15481]
